Glycolysis in Chitinasiproducens palmae

Class: Carbohydrate degradation. Proteins placed by automatic annotation (unreviewed entries).

Sub-pathway: D-glyceraldehyde 3-phosphate and glycerone phosphate from D-glucose
Step 2 of 4: glucose-6-phosphate isomerase (EC 5.3.1.9). Genes: pgi (SAMN05216551_11771, A0A1H2PVX1)
  alpha-D-glucose 6-phosphate = beta-D-fructose 6-phosphate [RHEA:11816]
Step 4 of 4: fructose-bisphosphate aldolase (EC 4.1.2.13). Genes: SAMN05216551_12017 (A0A1H2PWB4)
  beta-D-fructose 1,6-bisphosphate = D-glyceraldehyde 3-phosphate + dihydroxyacetone phosphate [RHEA:14729]

Sub-pathway: D-glyceraldehyde 3-phosphate from glycerone phosphate
Step 1 of 1: triose-phosphate isomerase (EC 5.3.1.1). Genes: tpiA (SAMN05216551_11052, A0A1H2PSP5)
  D-glyceraldehyde 3-phosphate = dihydroxyacetone phosphate [RHEA:18585]

Sub-pathway: pyruvate from D-glyceraldehyde 3-phosphate
Step 2 of 5: phosphoglycerate kinase (EC 2.7.2.3). Genes: pgk (SAMN05216551_12019, A0A1H2PWC6)
  (2R)-3-phosphoglycerate + ATP = (2R)-3-phospho-glyceroyl phosphate + ADP [RHEA:14801]
Step 3 of 5: phosphoglycerate mutase (2,3-diphosphoglycerate-dependent) (EC 5.4.2.11); phosphoglycerate mutase (2,3-diphosphoglycerate-independent) (EC 5.4.2.12). Genes: gpmA (SAMN05216551_104297, A0A1H2PNS2)
  (2R)-2-phosphoglycerate = (2R)-3-phosphoglycerate [RHEA:15901]
Step 4 of 5: phosphopyruvate hydratase (EC 4.2.1.11). Genes: eno (SAMN05216551_107217, A0A1H2PQZ8)
  (2R)-2-phosphoglycerate = phosphoenolpyruvate + H2O [RHEA:10164]
Step 5 of 5: pyruvate kinase (EC 2.7.1.40). Genes: SAMN05216551_12018 (A0A1H2PXD3)
  pyruvate + ATP = phosphoenolpyruvate + ADP + H(+) [RHEA:18157]
